Organism: Lutibaculum baratangense AMV1. Proteins placed by automatic annotation (unreviewed entries).

Sub-pathway: L-serine from 3-phospho-D-glycerate
Step 1 of 3: phosphoglycerate dehydrogenase (EC 1.1.1.95); 2-oxoglutarate reductase (EC 1.1.1.399). Genes: N177_1022 (V4TJT1)
  (2R)-3-phosphoglycerate + NAD(+) = 3-phosphooxypyruvate + NADH + H(+) [RHEA:12641]
  (R)-2-hydroxyglutarate + NAD(+) = 2-oxoglutarate + NADH + H(+) [RHEA:49612]
Step 2 of 3: phosphoserine transaminase (EC 2.6.1.52). Genes: N177_1023 (V4RLG9)
  O-phospho-L-serine + 2-oxoglutarate = 3-phosphooxypyruvate + L-glutamate [RHEA:14329]
Step 3 of 3: phosphoserine phosphatase (EC 3.1.3.3). Genes: N177_0275 (V4RMP2)
  O-phospho-L-serine + H2O = L-serine + phosphate [RHEA:21208]
  O-phospho-D-serine + H2O = D-serine + phosphate [RHEA:24873]

Pathway: L-serine biosynthesis (amino-acid biosynthesis) in Lutibaculum baratangense AMV1.
